KBase model GCF_000195915.1: Lysine biosynthesis
Organism: Thermoplasma acidophilum DSM 1728
5 reactions and 1 gene.
The model file names no subsystems; reactions are grouped by the subsystem or pathway that their identifiers have in BiGG, VMH, KEGG or MetaCyc, so a group may be only a fragment of its pathway.

1. rxn03012, EC 3.5.99.-
   L-2-Amino-6-oxopimelate -> H2O + H+ + tetrahydrodipicolinate  (cytosol)
   KEGG R04336

2. meso-2,6-diaminoheptanedioate carboxy-lyase (L-lysine-forming), EC 4.1.1.20
   H+ + meso-2,6-Diaminopimelate -> CO2 + L-Lysine  (cytosol)
   Genes: TA_RS04055
   KEGG R00451

3. UDP-N-acetylmuramoyl-L-alanyl-D-glutamate:(L)-meso-2,6-diaminoheptanedioate gamma-ligase (ADP-forming), EC 6.3.2.13
   ATP + meso-2,6-Diaminopimelate + UDP-N-acetylmuramoyl-L-alanyl-D-glutamate -> ADP + Phosphate + H+ + UDP-N-acetylmuramoyl-L-alanyl-D-gamma-glutamyl-meso-2-6-diaminopimelate  (cytosol)
   KEGG R02788

4. UDP-N-acetylmuramoyl-L-alanyl-D-glutamyl-meso-2,6-diaminoheptanedioate:D-alanyl-D-alanine ligase(ADP-forming), EC 6.3.2.10, 6.3.2.15
   ATP + Ala-Ala + UDP-N-acetylmuramoyl-L-alanyl-D-gamma-glutamyl-meso-2-6-diaminopimelate -> ADP + Phosphate + H+ + UDP-N-acetylmuramoyl-L-alanyl-D-glutamyl-6-carboxy-L-lysyl-D-alanyl- D-alanine  (cytosol)
   KEGG R04617

5. 2,3,4,5-Tetrahydrodipicolinate:NADP+ oxidoreductase, EC 1.3.1.26
   NADPH + H+ + Dihydrodipicolinate -> NADP + tetrahydrodipicolinate  (cytosol)
   KEGG R04199